L-arginine biosynthesis in Balnearium lithotrophicum

Class: Amino-acid biosynthesis. Proteins placed by automatic annotation (unreviewed entries).

Sub-pathway: N(2)-acetyl-L-ornithine from L-glutamate
Step 1 of 4: amino-acid N-acetyltransferase (EC 2.3.1.1); glutamate N-acetyltransferase (EC 2.3.1.35). Genes: argJ (SAMN06269117_10243, A0A521AN05)
  L-glutamate + acetyl-CoA = N-acetyl-L-glutamate + CoA + H(+) [RHEA:24292]
  N(2)-acetyl-L-ornithine + L-glutamate = N-acetyl-L-glutamate + L-ornithine [RHEA:15349]
Step 2 of 4: acetylglutamate kinase (EC 2.7.2.8). Genes: argB (SAMN06269117_10482, A0A521B9R9)
  N-acetyl-L-glutamate + ATP = N-acetyl-L-glutamyl 5-phosphate + ADP [RHEA:14629]
Step 3 of 4: N-acetyl-gamma-glutamyl-phosphate reductase (EC 1.2.1.38). Genes: argC (SAMN06269117_1317, A0A521E1N4)
  N-acetyl-L-glutamate 5-semialdehyde + phosphate + NADP(+) = N-acetyl-L-glutamyl 5-phosphate + NADPH + H(+) [RHEA:21588]
Step 4 of 4: acetylornithine transaminase (EC 2.6.1.11). Genes: argD (SAMN06269117_1235, A0A521DMJ4)
  N(2)-acetyl-L-ornithine + 2-oxoglutarate = N-acetyl-L-glutamate 5-semialdehyde + L-glutamate [RHEA:18049]

Sub-pathway: carbamoyl phosphate from bicarbonate
Step 1 of 1: carbamoyl-phosphate synthase (glutamine-hydrolyzing) (EC 6.3.5.5). Genes: carA (SAMN06269117_1179, A0A521D3G5)
  hydrogencarbonate + L-glutamine + 2 ATP + H2O = carbamoyl phosphate + L-glutamate + 2 ADP + phosphate + 2 H(+) [RHEA:18633]
  L-glutamine + H2O = L-glutamate + NH4(+) [RHEA:15889]
Step 1 of 1: carbamoyl-phosphate synthase (glutamine-hydrolyzing) (EC 6.3.5.5); carbamoyl-phosphate synthase (ammonia) (EC 6.3.4.16). Genes: carB (SAMN06269117_10936, A0A521C2H4)
  hydrogencarbonate + L-glutamine + 2 ATP + H2O = carbamoyl phosphate + L-glutamate + 2 ADP + phosphate + 2 H(+) [RHEA:18633]
  hydrogencarbonate + NH4(+) + 2 ATP = carbamoyl phosphate + 2 ADP + phosphate + 2 H(+) [RHEA:18029]

Sub-pathway: L-arginine from L-ornithine and carbamoyl phosphate
Step 2 of 3: argininosuccinate synthase (EC 6.3.4.5). Genes: argG (SAMN06269117_11912, A0A521DAY3)
  L-citrulline + L-aspartate + ATP = 2-(N(omega)-L-arginino)succinate + AMP + diphosphate + H(+) [RHEA:10932]
Step 3 of 3: argininosuccinate lyase (EC 4.3.2.1). Genes: argH (SAMN06269117_1126, A0A521CDI4)
  2-(N(omega)-L-arginino)succinate = fumarate + L-arginine [RHEA:24020]
